A KEGG organism pathway
Organism: Apteryx mantelli mantelli (North Island brown kiwi) (Eukaryotes > Animals > Birds > Palaeognathae)
Projected from a reference pathway through KEGG orthologs, so not all of it need apply to this organism.

Reactions
- Thiamin monophosphate => Thiamine. Thiamin monophosphate + H2O <=> Thiamine + Orthophosphate (R02135, EC 3.1.3.1, 3.1.3.2). Catalysed by alkaline phosphatase: ALPI (106483779), 106483803; low molecular weight phosphotyrosine protein phosphatase: ACP1 (106492993).
- Thiamine => Thiamin diphosphate. ATP + Thiamine <=> AMP + Thiamin diphosphate (R00619, EC 2.7.6.2). Catalysed by thiamine pyrophosphokinase: TPK1 (106495251).
- Thiamin diphosphate => Thiamin monophosphate. Thiamin diphosphate + H2O <=> Thiamin monophosphate + Orthophosphate (R00615, EC 3.6.1.15). Catalysed by nucleoside-triphosphatase: NTPCR (106487311).
- Thiamin diphosphate => Thiamin triphosphate. Thiamin diphosphate + ADP <=> Thiamin triphosphate + AMP (R11319, EC 2.7.4.3). Catalysed by adenylate kinase: AK7 (106483081), AK8 (106483748), AK4 (106487282), AK2 (106493299), AK1 (106495285), AK5 (106499465).
- [Enzyme]-cysteine + L-Cysteine => [Enzyme]-S-sulfanylcysteine. [Enzyme]-cysteine + L-Cysteine <=> [Enzyme]-S-sulfanylcysteine + L-Alanine (R07460, EC 2.8.1.7). Catalysed by cysteine desulfurase: NFS1 (106499926).

Compounds on the reference map, across all species
NAD+; Pyridoxal phosphate; Pyruvate; Glycine; Thiamin diphosphate; L-Tyrosine; L-Cysteine; D-Glyceraldehyde 3-phosphate; Thiamine; Thiamin monophosphate; 4-Amino-5-hydroxymethyl-2-methylpyrimidine; Thiamine acetic acid; Thiamin triphosphate; Aminoimidazole ribotide; 5-(2-Hydroxyethyl)-4-methylthiazole; 4-Methyl-5-(2-phosphooxyethyl)thiazole; 4-Amino-2-methyl-5-(phosphooxymethyl)pyrimidine; 4-Amino-5-hydroxymethyl-2-methylpyrimidine diphosphate; Thiamine aldehyde; 1-Deoxy-D-xylulose 5-phosphate; Iminoglycine; Sulfur-carrier protein; [Enzyme]-cysteine; [Enzyme]-S-sulfanylcysteine; Adenylyl-[sulfur-carrier protein]; Thiocarboxy-[sulfur-carrier protein]; N-Formyl-4-amino-5-aminomethyl-2-methylpyrimidine; 2-[(2R,5Z)-2-Carboxy-4-methylthiazol-5(2H)-ylidene]ethyl phosphate; 2-(2-Carboxy-4-methylthiazol-5-yl)ethyl phosphate; 4-Amino-5-aminomethyl-2-methylpyrimidine; ADP-5-ethyl-4-methylthiazole-2-carboxylate

The pathway described above: Thiamine metabolism - Apteryx mantelli mantelli (North Island brown kiwi)
KEGG pathway aam00730
Class: Metabolism > Metabolism of cofactors and vitamins

Related pathways
- Glycolysis / Gluconeogenesis; Purine metabolism; Glycine, serine and threonine metabolism; Cysteine and methionine metabolism; Phenylalanine, tyrosine and tryptophan biosynthesis; Vitamin B6 metabolism
